Organism: Gossypium hirsutum
Source: MapMan bin assignment (PLAZA 5.0)

Systemic acquired resistance (56):
Gohir.A01G160200 Gohir.A03G061900 Gohir.A03G068800 Gohir.A03G172000 Gohir.A05G035500 Gohir.A05G165300 Gohir.A05G230400 Gohir.A06G104800 Gohir.A06G209100 Gohir.A08G022900 Gohir.A08G207000 Gohir.A08G245500 Gohir.A08G251300 Gohir.A09G048800 Gohir.A10G020700 Gohir.A10G029200 Gohir.A10G187200 Gohir.A11G307000 Gohir.A12G169200 Gohir.A12G184600 Gohir.A12G253500 Gohir.A12G267000 Gohir.A12G276380 Gohir.A13G000200 Gohir.A13G004300
Gohir.A13G053554 Gohir.A13G111400 Gohir.A13G212000 Gohir.D03G104100 Gohir.D05G037000 Gohir.D05G168300 Gohir.D05G232900 Gohir.D06G080600 Gohir.D06G106866 Gohir.D06G107000 Gohir.D06G211900 Gohir.D08G033400 Gohir.D08G223600 Gohir.D08G266500 Gohir.D08G272800 Gohir.D09G049900 Gohir.D10G021500 Gohir.D10G029700 Gohir.D10G194500 Gohir.D11G322500 Gohir.D12G172500 Gohir.D12G187350 Gohir.D12G187600 Gohir.D12G255800 Gohir.D12G267500
Gohir.D12G277300 Gohir.D13G001800 Gohir.D13G004100 Gohir.D13G070900 Gohir.D13G114200 Gohir.D13G216100

Defensin activities (54):
Gohir.A01G045300, Gohir.A09G231150, Gohir.A01G033900, Gohir.A01G045100, Gohir.A01G044800, Gohir.D01G023523, Gohir.D08G029000, Gohir.D04G091000, Gohir.D08G029175, Gohir.A01G176100, Gohir.A08G018508, Gohir.D01G011250, Gohir.D04G040300, Gohir.D09G232250, Gohir.D08G028900, Gohir.D01G011300, Gohir.A08G018300, Gohir.A05G375500, Gohir.D02G139400, Gohir.A01G045200, Gohir.D01G036100, Gohir.A01G011300, Gohir.D01G035700, Gohir.D01G011100, Gohir.A01G044900,
Gohir.A09G129400, Gohir.D01G011000, Gohir.D08G029100, Gohir.D05G260250, Gohir.A05G258500, Gohir.D01G036200, Gohir.D09G204900, Gohir.D01G035800, Gohir.D01G035900, Gohir.A08G018400, Gohir.A01G014151, Gohir.A08G018500, Gohir.D01G166850, Gohir.D08G029125, Gohir.D01G036000, Gohir.D01G023526, Gohir.D08G029150, Gohir.A01G013201, Gohir.A03G115800, Gohir.D01G166900, Gohir.D01G023520, Gohir.D09G125400, Gohir.A03G115938, Gohir.D01G011200, Gohir.A09G211400,
Gohir.A01G033800, Gohir.A01G176000, Gohir.A04G052700, Gohir.A01G012250

WRKY33-dependent plant immunity (12):
Gohir.A13G168950 Gohir.A03G025100 Gohir.D13G174325 Gohir.A05G399600 Gohir.A11G307100 Gohir.D04G016200 Gohir.D10G194600 Gohir.A04G096000 Gohir.D04G135800 Gohir.D03G143400 Gohir.D11G322600 Gohir.A10G187100

Polygalacturonase inhibitor (1):
Gohir.A09G126200

MapMan bin: External stimuli response > pathogen > defense mechanisms
Identifier: 26.9.3
Parent bin: External stimuli response > pathogen
Child terms with annotated genes: External stimuli response > pathogen > defense mechanisms > systemic acquired resistance (SAR) (56); External stimuli response > pathogen > defense mechanisms > defensin activities (54); External stimuli response > pathogen > defense mechanisms > WRKY33-dependent plant immunity (12); External stimuli response > pathogen > defense mechanisms > pathogen polygalacturonase inhibitor (PGIP) (1)
